Carbohydrate metabolism > ribose metabolism
Lolium perenne, MapMan bin assignment (PLAZA 5.0)

Identifier: 3.8
Parent bin: Carbohydrate metabolism
Child terms with annotated genes: Carbohydrate metabolism > ribose metabolism > ribokinase (2)

Carbohydrate metabolism > ribose metabolism > ribokinase (2):
- V3.Lp_chr3_0G14350
- V3.Lp_chr3_0G14448
